LPS core biosynthesis in Chromobacterium sinusclupearum

Class: Bacterial outer membrane biogenesis. Proteins placed by automatic annotation (unreviewed entries).

Member: lipid IVA 3-deoxy-D-manno-octulosonic acid transferase (EC 2.4.99.12). Genes: C2134_15155 (A0A2K4MLS7)
  lipid IVA (E. coli) + CMP-3-deoxy-beta-D-manno-octulosonate = alpha-Kdo-(2->6)-lipid IVA (E. coli) + CMP + H(+) [RHEA:28066]
